Phenylalanine, tyrosine and tryptophan biosynthesis in unclassified Bacteroides (metagenomic species pangenome msp_0122)
Subsystem of Gut microbiome atlas model msp_0122, a genome-scale metabolic model of unclassified Bacteroides (metagenomic species pangenome msp_0122). It holds 18 reactions.
The model file names no subsystems; reactions are grouped by the subsystem or pathway that their identifiers have in BiGG, VMH, KEGG or MetaCyc, so a group may be only a fragment of its pathway.

1. L-Serine hydro-lyase (adding indoleglycerol-phosphate), EC 4.2.1.20
   L-Serine + indol => H2O + L-Tryptophan  (cytosol)

2. L-Arogenate hydro-lyase (decarboxylating), EC 4.2.1.51, 4.2.1.91
   H+ + Pretyrosine => H2O + CO2 + L-Phenylalanine  (cytosol)

3. Phosphoenolpyruvate:D-erythrose-4-phosphate, EC 2.5.1.54, 4.1.2.15
   H2O + Phosphoenolpyruvate + D-Erythrose4-phosphate => Phosphate + H+ + DAHP  (cytosol)

4. 2-Dehydro-3-deoxy-D-arabino-heptonate 7-phosphate phosphate-lyase, EC 4.2.3.4, 4.6.1.3
   DAHP => Phosphate + H+ + 5-Dehydroquinate  (cytosol)

5. 3-Dehydroquinate hydro-lyase, EC 4.2.1.10
   5-Dehydroquinate => H2O + 3-Dehydroshikimate  (cytosol)

6. Shikimate:NADP+ 5-oxidoreductase, EC 1.1.1.25, 1.1.1.282
   NADP + Shikimate <=> NADPH + H+ + 3-Dehydroshikimate  (cytosol)

7. (1S,2R)-1-C-(indol-3-yl)glycerol 3-phosphate, EC 4.1.2.8, 4.2.1.20
   Glyceraldehyde3-phosphate + indol => Indoleglycerol phosphate  (cytosol)

8. ATP:shikimate 3-phosphotransferase, EC 2.7.1.71
   ATP + Shikimate => ADP + 3-phosphoshikimate  (cytosol)

9. Phosphoenolpyruvate:3-phosphoshikimate, EC 2.5.1.19
   Phosphoenolpyruvate + 3-phosphoshikimate <=> Phosphate + H+ + 5-O--1-Carboxyvinyl-3-phosphoshikimate  (cytosol)

10. 5-O-(1-Carboxyvinyl)-3-phosphoshikimate phosphate-lyase, EC 4.2.3.5
   5-O--1-Carboxyvinyl-3-phosphoshikimate => Phosphate + H+ + Chorismate  (cytosol)

11. Chorismate pyruvate-lyase (amino-accepting), EC 4.1.3.27
   NH3 + Chorismate => H2O + Pyruvate + H+ + Anthranilate  (cytosol)

12. N-(5-Phospho-D-ribosyl)anthranilate:pyrophosphate, EC 2.4.2.18
   Anthranilate + PRPP => PPi + N-5-phosphoribosyl-anthranilate  (cytosol)

13. N-(5-Phospho-beta-D-ribosyl)anthranilate ketol-isomerase, EC 5.3.1.24
   N-5-phosphoribosyl-anthranilate <=> 1-(2-carboxyphenylamino)-1-deoxyribulose 5-phosphate  (cytosol)

14. 1-(2-Carboxyphenylamino)-1-deoxy-D-ribulose-5-phosphate, EC 4.1.1.48
   H+ + 1-(2-carboxyphenylamino)-1-deoxyribulose 5-phosphate => H2O + CO2 + Indoleglycerol phosphate  (cytosol)

15. Chorismate pyruvate-lyase (amino-accepting), EC 4.1.3.27
   L-Glutamine + Chorismate => Pyruvate + L-Glutamate + H+ + Anthranilate  (cytosol)

16. Chorismate pyruvatemutase, EC 5.4.99.5
   Chorismate => Prephenate  (cytosol)

17. Prephenate hydro-lyase (decarboxylating), EC 4.2.1.51, 4.2.1.91
   H+ + Prephenate => H2O + CO2 + Phenylpyruvate  (cytosol)

18. Prephenate:NAD+ oxidoreductase(decarboxylating), EC 1.3.1.12, 1.3.1.43, 1.3.1.52
   NAD + Prephenate => NADH + CO2 + p-hydroxyphenylpyruvate  (cytosol)